Mureine biosynthesis in Pseudoxanthomonas spadix BD-a59

Genome GCF_000233915.3 (Gammaproteobacteria); 10 of 11 orthologous groups present.

- MurA, UDP-N-acetylglucosamine enolpyruvyl transferase (COG0766; EC 2.5.1.7): DSC_RS04555 (WP_014159960.1, 423 aa)
- MurB, UDP-N-acetylmuramate dehydrogenase (COG0812; 1.3.1.98): DSC_RS10205 (WP_014161090.1, 346 aa)
- MurC, UDP-N-acetylmuramate-alanine ligase (COG0773; EC 6.3.2.8): DSC_RS01825 (WP_014159408.1, 483 aa), DSC_RS12560 (WP_014161547.1, 453 aa)
- MurD, UDP-N-acetylmuramoylalanine-D-glutamate ligase (COG0771; EC 6.3.2.9): DSC_RS04770 (WP_014160003.1, 462 aa)
- MurE, UDP-N-acetylmuramyl tripeptide synthase (COG0769; EC 6.3.2.13): DSC_RS01800 (WP_014159403.1, 503 aa), DSC_RS10175 (WP_014161083.1, 932 aa), DSC_RS10180 (WP_014161084.1, 590 aa)
- MurF, UDP-N-acetylmuramyl pentapeptide synthase (COG0770; EC 6.3.2.10): DSC_RS01805 (WP_014159404.1, 495 aa)
- Rfe, UDP-N-acetylmuramyl pentapeptide phosphotransferase/UDP-N-acetylglucosamine-1-phosphate transferase (COG0472; EC 2.7.8.13): DSC_RS01810 (WP_014159405.1, 361 aa), DSC_RS09190 (WP_014160889.1, 327 aa)
- MurG, UDP-N-acetylglucosamine:LPS N-acetylglucosamine transferase (COG0707; EC 2.4.1.227): DSC_RS13350 (WP_202944885.1, 847 aa)
- DdlA, D-alanine-D-alanine ligase (COG1181; EC 6.3.2.4): DSC_RS01830 (WP_014159409.1, 318 aa), DSC_RS10175 (WP_014161083.1, 932 aa)
- Alr, Alanine racemase (COG0787; EC 5.1.1.1): DSC_RS12685 (WP_014161574.1, 375 aa)
Not found in this genome: MurI (COG0796)
